Organism: Petunia axillaris
Source: MapMan bin assignment (PLAZA 5.0)

Genes assigned to this bin (1):
- Peaxi162Scf00005g04811

MapMan bin: Protein modification > targeting peptide maturation > endomembrane system > site-1 protease (S1P)
Identifier: 18.11.1.2
Parent bin: Protein modification > targeting peptide maturation > endomembrane system
